AGORA2 Barnesiella intestinihominis ERR2221140: Vitamin B2 metabolism
Organism: Barnesiella intestinihominis ERR2221140
10 reactions and 9 genes.

reaction | equation | compartment | EC | gene rule | PMID
DB4PS: 3,4-Dihydroxy-2-butanone-4-phosphate synthase | D-ribulose 5-phosphate(2-) => 3,4-dihydroxy-2-butanone 4-phosphate + Formate + H+ | cytosol | 4.1.99.12 | ERR2221140.contigs.RAST.CDS.2307 and ERR2221140.contigs.RAST.CDS.2307 | -
RBFSa: riboflavin synthase | 4-(1-D-Ribitylamino)-5-aminouracil + 3,4-dihydroxy-2-butanone 4-phosphate => 6,7-Dimethyl-8-(1-D-ribityl)lumazine + 2 H2O + phosphate | cytosol | 2.5.1.9 | ERR2221140.contigs.RAST.CDS.1261 | -
RBFSb: riboflavin synthase | 2 6,7-Dimethyl-8-(1-D-ribityl)lumazine => 4-(1-D-Ribitylamino)-5-aminouracil + Riboflavin | cytosol | 2.5.1.9 | ERR2221140.contigs.RAST.CDS.2647 | -
RBFK: Riboflavin Kinase | ATP + Riboflavin => ADP + FMN + H+ | cytosol | 2.7.1.26 | ERR2221140.contigs.RAST.CDS.1304 and ERR2221140.contigs.RAST.CDS.1304 | -
FMNAT: FMN Adenylyltransferase | ATP + FMN + H+ => FAD + Diphosphate | cytosol | 2.7.7.2 | ERR2221140.contigs.RAST.CDS.1304 and ERR2221140.contigs.RAST.CDS.1304 | -
GTPCII: GTP cyclohydrolase II | GTP + 3 H2O => 2,5-Diamino-6-hydroxy-4-(5-phosphoribosylamino)-pyrimidine + Formate + 2 H+ + Diphosphate | cytosol | 3.5.4.25 | ERR2221140.contigs.RAST.CDS.2307 | -
DHPPDA: diaminohydroxyphosphoribosylaminopyrimidine deaminase | 2,5-Diamino-6-hydroxy-4-(5-phosphoribosylamino)-pyrimidine + H2O + H+ => 5-Amino-6-(5-phosphoribosylamino)uracil + Ammonium | cytosol | 3.5.4.26 | ERR2221140.contigs.RAST.CDS.556 and ERR2221140.contigs.RAST.CDS.556 | -
APRAUR: 5-amino-6-(5-phosphoribosylamino)uracil reductase | 5-Amino-6-(5-phosphoribosylamino)uracil + H+ + NADPH => 5-Amino-6-(5-phosphoribitylamino)uracil + NADP+ | cytosol | 1.1.1.193 | ERR2221140.contigs.RAST.CDS.556 | -
GTPDPK: GTP diphosphokinase | ATP + GTP => AMP + Guanosine 3-diphosphate 5-triphosphate + H+ | cytosol | 2.7.6.5 | ERR2221140.contigs.RAST.CDS.1017 or ERR2221140.contigs.RAST.CDS.332 | -
NTD5_a: 5-Nucleotidase (dTMP) | H2O + NMN => phosphate + N-Ribosylnicotinamide | cytosol | 3.1.3.35, 3.1.3.5, 3.1.3.89 | ERR2221140.contigs.RAST.CDS.2391 or ERR2221140.contigs.RAST.CDS.2390 | -